Nicotinate and nicotinamide metabolism - Serratia liquefaciens
KEGG pathway slq00760
Organism: Serratia liquefaciens (Prokaryotes > Bacteria > Enterobacteria > Serratia)
The steps and any description are KEGG's general ones. This genome's genes are matched to them by orthology.
Only part of this genome's gene assignments is listed here.
Class: Metabolism > Metabolism of cofactors and vitamins

[NAD biosynthesis, aspartate => quinolinate => NAD (module M00115, complete in this genome)]
(1) L-Aspartate => Iminoaspartate. L-Aspartate + Oxygen <=> Iminoaspartate + Hydrogen peroxide (R00481, EC 1.4.3.16). Catalysed by L-aspartate oxidase: M495_19190. Alternatively: L-Aspartate + NAD+ <=> Iminoaspartate + NADH + H+ (R07410, EC 1.4.1.21). Catalysed by aspartate dehydrogenase: M495_20670. Alternatively: L-Aspartate + NADP+ <=> Iminoaspartate + NADPH + H+ (R07407, EC 1.4.1.21). Catalysed by aspartate dehydrogenase: M495_20670.
(2) Iminoaspartate => Quinolinate. Quinolinate + 2 H2O + Orthophosphate <=> Iminoaspartate + Glycerone phosphate (R04292, EC 2.5.1.72). Catalysed by quinolinate synthase: M495_05805.
(3) Quinolinate => Nicotinate D-ribonucleotide. Nicotinate D-ribonucleotide + Diphosphate + CO2 <=> Quinolinate + 5-Phospho-alpha-D-ribose 1-diphosphate (R03348, EC 2.4.2.19). Catalysed by nicotinate-nucleotide pyrophosphorylase (carboxylating): M495_03255.
(4) Nicotinate D-ribonucleotide <=> Deamino-NAD+. ATP + Nicotinate D-ribonucleotide <=> Diphosphate + Deamino-NAD+ (R03005, EC 2.7.7.1, 2.7.7.18). Catalysed by nicotinate-nucleotide adenylyltransferase: M495_05375; HTH-type transcriptional regulator, transcriptional repressor of NAD biosynthesis genes: M495_02700.
(5) Deamino-NAD+ => NAD+. ATP + Deamino-NAD+ + L-Glutamine + H2O <=> AMP + Diphosphate + NAD+ + L-Glutamate (R00257, EC 6.3.5.1). Catalysed by NAD+ synthase (glutamine-hydrolysing): M495_18780.

[Nicotinate degradation, nicotinate => fumarate (module M00622, complete in this genome)]
(1) Nicotinate => 6-Hydroxynicotinate. Nicotinate + H2O + 2 Ferricytochrome <=> 6-Hydroxynicotinate + 2 Ferrocytochrome + 2 H+ (R09473, EC 1.17.2.1). Catalysed by nicotinate dehydrogenase subunit A: M495_11515, M495_12385; nicotinate dehydrogenase subunit B: M495_11520, M495_12380.
(2) 6-Hydroxynicotinate => 2,5-Dihydroxypyridine. 6-Hydroxynicotinate + NADH + Oxygen + H+ <=> 2,5-Dihydroxypyridine + NAD+ + CO2 + H2O (R08764, EC 1.14.13.114). Catalysed by 6-hydroxynicotinate 3-monooxygenase: M495_11500.
(3) 2,5-Dihydroxypyridine => N-Formylmaleamic acid. 2,5-Dihydroxypyridine + Oxygen <=> N-Formylmaleamic acid (R09125, EC 1.13.11.9). Catalysed by 2,5-dihydroxypyridine 5,6-dioxygenase: M495_11505.
(4) N-Formylmaleamic acid => Maleamate. N-Formylmaleamic acid + H2O <=> Maleamate + Formate (R09126, EC 3.5.1.106). Catalysed by N-formylmaleamate deformylase: M495_11495.
(5) Maleamate => Maleic acid. Maleic acid + Ammonia <=> Maleamate + H2O (R03540, EC 3.5.1.107). Catalysed by maleamate amidohydrolase: M495_11485.
(6) Maleic acid <=> Fumarate (R01087, EC 5.2.1.1). Catalysed by maleate isomerase: M495_11490.

[Further reactions]
* Succinate semialdehyde => Succinate. Succinate semialdehyde + NAD+ + H2O <=> Succinate + NADH + H+ (R00713, EC 1.2.1.16). Catalysed by succinate-semialdehyde dehydrogenase / glutarate-semialdehyde dehydrogenase: M495_12435, gabD (M495_15785), M495_20625, gabD (M495_21680).
* Succinate semialdehyde => Succinate. Succinate semialdehyde + NADP+ + H2O <=> Succinate + NADPH + H+ (R00714, EC 1.2.1.16, 1.2.1.79). Catalysed by succinate-semialdehyde dehydrogenase / glutarate-semialdehyde dehydrogenase: M495_12435, gabD, M495_20625.
* Nicotinate D-ribonucleotide <=> Nicotinate. Nicotinate D-ribonucleotide + Diphosphate + ADP + Orthophosphate <=> Nicotinate + 5-Phospho-alpha-D-ribose 1-diphosphate + ATP + H2O + H+ (R01724, EC 6.3.4.21). Catalysed by nicotinate phosphoribosyltransferase: M495_08180.
* Nicotinate D-ribonucleotide => Nicotinate D-ribonucleoside. Nicotinate D-ribonucleotide + H2O <=> Nicotinate D-ribonucleoside + Orthophosphate (R03346, EC 3.1.3.5). Catalysed by 5'-nucleotidase: M495_05505; 5'/3'-nucleotidase: surE (M495_03485); 5'-nucleotidase / UDP-sugar diphosphatase: ushA (M495_04980).
* Nicotinate D-ribonucleoside <=> Nicotinate. Nicotinate D-ribonucleoside + Orthophosphate <=> Nicotinate + alpha-D-Ribose 1-phosphate + H+ (R02295, EC 2.4.2.1). Catalysed by purine-nucleoside phosphorylase: M495_21385; purine-nucleoside phosphorylase: deoD (M495_02670).
* Deamino-NAD+ => Nicotinate D-ribonucleotide. Deamino-NAD+ + H2O <=> AMP + Nicotinate D-ribonucleotide (R03004, EC 3.6.1.22, 3.6.1.9). Catalysed by NAD+ diphosphatase: nudC (M495_25085); nucleoside triphosphate diphosphatase: mazG (M495_03330).
* Nicotinamide => Nicotinate. Nicotinamide + H2O <=> Nicotinate + Ammonia (R01268, EC 3.5.1.19). Catalysed by nicotinamidase/pyrazinamidase: M495_13660.
* NAD+ => Nicotinamide D-ribonucleotide. NAD+ + H2O <=> AMP + Nicotinamide D-ribonucleotide (R00103, EC 3.6.1.22, 3.6.1.9). Catalysed by NAD+ diphosphatase: nudC; nucleoside triphosphate diphosphatase: mazG.
* Nicotinamide D-ribonucleotide <=> NAD+. ATP + Nicotinamide D-ribonucleotide <=> Diphosphate + NAD+ (R00137, EC 2.7.7.1, 2.7.7.18). Catalysed by nicotinate-nucleotide adenylyltransferase: M495_05375; HTH-type transcriptional regulator, transcriptional repressor of NAD biosynthesis genes: M495_02700.
* NAD+ => NADP+. ATP + NAD+ <=> ADP + NADP+ (R00104, EC 2.7.1.23). Catalysed by NAD+ kinase: ppnK (M495_19230).
* NAD+ <=> NADP+. NADPH + NAD+ <=> NADP+ + NADH (R00112, EC 1.6.1.1). Catalysed by NAD(P) transhydrogenase: M495_23945.
* NAD+ => Nicotinamide. NAD+ + Histone N6-acetyl-L-lysine + H2O <=> Nicotinamide + Histone-L-lysine + O-Acetyl-ADP-ribose + H+ (R10633, EC 2.3.1.286). Catalysed by NAD-dependent protein deacetylase/lipoamidase: M495_09815.
* NAD+ => Nicotinamide. NAD+ + Protein N6-acetyl-L-lysine + H2O <=> Nicotinamide + Protein lysine + O-Acetyl-ADP-ribose + H+ (R10634, EC 2.3.1.286). Catalysed by NAD-dependent protein deacetylase/lipoamidase: M495_09815.
* NAD+ <=> NADP+. NADPH + NAD+ + H+ <=> NADP+ + NADH + H+ (R13176, EC 7.1.1.1). Catalysed by proton-translocating NAD(P)+ transhydrogenase subunit alpha: pntA (M495_12850); proton-translocating NAD(P)+ transhydrogenase subunit beta: pntB (M495_12845).
* Nicotinamide D-ribonucleotide => Nicotinate D-ribonucleotide. Nicotinamide D-ribonucleotide + H2O <=> Nicotinate D-ribonucleotide + Ammonia (R02322, EC 3.5.1.42). Catalysed by nicotinamide-nucleotide amidase: M495_03540.
* Nicotinamide D-ribonucleotide => Nicotinamide-beta-riboside. Nicotinamide D-ribonucleotide + H2O <=> Nicotinamide-beta-riboside + Orthophosphate (R02323, EC 3.1.3.5). Catalysed by 5'-nucleotidase: M495_05505; 5'/3'-nucleotidase: surE; 5'-nucleotidase / UDP-sugar diphosphatase: ushA.
* Nicotinamide-beta-riboside <=> Nicotinamide. Nicotinamide-beta-riboside + Orthophosphate <=> Nicotinamide + alpha-D-Ribose 1-phosphate (R02294, EC 2.4.2.1). Catalysed by purine-nucleoside phosphorylase: M495_21385; purine-nucleoside phosphorylase: deoD.
* Nicotinamide-beta-riboside => Nicotinamide D-ribonucleotide. ATP + Nicotinamide-beta-riboside <=> ADP + Nicotinamide D-ribonucleotide (R02324, EC 2.7.1.22). Catalysed by HTH-type transcriptional regulator, transcriptional repressor of NAD biosynthesis genes: M495_02700.

[Modules complete in this genome]
* NAD biosynthesis, aspartate => quinolinate => NAD (M00115)
* Nicotinate degradation, nicotinate => fumarate (M00622)
